Protein biosynthesis > ribosome biogenesis > large ribosomal subunit (LSU) > LSU processome > pre-60S ribosomal subunit nuclear assembly > regulatory GTPase (NUG1/NSN1)
Calamus simplicifolius, MapMan bin assignment (PLAZA 5.0)

Identifier: 17.1.2.2.1.9
Parent bin: Protein biosynthesis > ribosome biogenesis > large ribosomal subunit (LSU) > LSU processome > pre-60S ribosomal subunit nuclear assembly

Genes assigned to this bin (2):
- CALSI_Maker00010772
- CALSI_Maker00027288
